Citrate cycle (TCA cycle) - Glutamicibacter mysorens
KEGG pathway gmy00020
Organism: Glutamicibacter mysorens (Prokaryotes > Bacteria > Actinomycetota > Glutamicibacter)
Derived from the reference map by orthology, which does not show that the pathway is active here.
Class: Metabolism > Carbohydrate metabolism

The citrate cycle (TCA cycle, Krebs cycle) is an important aerobic pathway for the final steps of the oxidation of carbohydrates and fatty acids. The cycle starts with acetyl-CoA, the activated form of acetate, derived from glycolysis and pyruvate oxidation for carbohydrates and from beta oxidation of fatty acids. The two-carbon acetyl group in acetyl-CoA is transferred to the four-carbon compound of oxaloacetate to form the six-carbon compound of citrate. In a series of reactions two carbons in citrate are oxidized to CO2 and the reaction pathway supplies NADH for use in the oxidative phosphorylation and other metabolic processes. The pathway also supplies important precursor metabolites including 2-oxoglutarate. At the end of the cycle the remaining four-carbon part is transformed back to oxaloacetate. According to the genome sequence data, many organisms seem to lack genes for the full cycle, but contain genes for specific segments.

## Citrate cycle (TCA cycle, Krebs cycle) (module M00009, complete in this genome)
1) Acetyl-CoA + Oxaloacetate <=> Citrate. Citrate + CoA <=> Acetyl-CoA + H2O + Oxaloacetate (R00351, EC 2.3.3.1, 2.3.3.5). Catalysed by citrate synthase: XH9_14615; 2-methylcitrate synthase: XH9_02875.
2) Citrate <=> Isocitrate. Citrate <=> cis-Aconitate + H2O (R01325, EC 4.2.1.3). Catalysed by aconitate hydratase A / 2-methylisocitrate dehydratase: acnA (XH9_15410). Then: Isocitrate <=> cis-Aconitate + H2O (R01900, EC 4.2.1.3). Catalysed by aconitate hydratase A / 2-methylisocitrate dehydratase: acnA. Alternatively: Citrate <=> Isocitrate (R01324, EC 4.2.1.3). Catalysed by aconitate hydratase A / 2-methylisocitrate dehydratase: acnA.
3) Isocitrate => 2-Oxoglutarate. Isocitrate + NADP+ <=> Oxalosuccinate + NADPH + H+ (R01899, EC 1.1.1.42). Catalysed by isocitrate dehydrogenase: XH9_05440. Then: Oxalosuccinate <=> 2-Oxoglutarate + CO2 (R00268, EC 1.1.1.42). Catalysed by isocitrate dehydrogenase: XH9_05440. Alternatively: Isocitrate + NADP+ <=> 2-Oxoglutarate + CO2 + NADPH + H+ (R00267, EC 1.1.1.42). Catalysed by isocitrate dehydrogenase: XH9_05440.
4) 2-Oxoglutarate + Enzyme N6-(lipoyl)lysine => [Dihydrolipoyllysine-residue succinyltransferase] S-succinyldihydrolipoyllysine. 2-Oxoglutarate + Thiamin diphosphate <=> 3-Carboxy-1-hydroxypropyl-ThPP + CO2 (R00621, EC 1.2.4.2). Catalysed by multifunctional 2-oxoglutarate metabolism enzyme: XH9_02565. Then: 3-Carboxy-1-hydroxypropyl-ThPP + Enzyme N6-(lipoyl)lysine <=> [Dihydrolipoyllysine-residue succinyltransferase] S-succinyldihydrolipoyllysine + Thiamin diphosphate (R03316, EC 1.2.4.2). Catalysed by multifunctional 2-oxoglutarate metabolism enzyme: XH9_02565. Alternatively: 2-Oxoglutarate + Enzyme N6-(lipoyl)lysine <=> [Dihydrolipoyllysine-residue succinyltransferase] S-succinyldihydrolipoyllysine + CO2 (R01700, EC 1.2.4.2). Catalysed by multifunctional 2-oxoglutarate metabolism enzyme: XH9_02565.
5) [Dihydrolipoyllysine-residue succinyltransferase] S-succinyldihydrolipoyllysine <=> Succinyl-CoA + Enzyme N6-(dihydrolipoyl)lysine. Succinyl-CoA + Enzyme N6-(dihydrolipoyl)lysine <=> CoA + [Dihydrolipoyllysine-residue succinyltransferase] S-succinyldihydrolipoyllysine (R02570, EC 2.3.1.61). Catalysed by multifunctional 2-oxoglutarate metabolism enzyme: XH9_02565.
6) Enzyme N6-(dihydrolipoyl)lysine <=> Enzyme N6-(lipoyl)lysine. Enzyme N6-(dihydrolipoyl)lysine + NAD+ <=> Enzyme N6-(lipoyl)lysine + NADH + H+ (R07618, EC 1.8.1.4). Catalysed by dihydrolipoyl dehydrogenase: lpdA (XH9_15270).
7) Succinyl-CoA <=> Succinate. ATP + Succinate + CoA <=> ADP + Orthophosphate + Succinyl-CoA (R00405, EC 6.2.1.5). Catalysed by succinyl-CoA synthetase alpha subunit: sucD (XH9_05835); succinyl-CoA synthetase beta subunit: sucC (XH9_05840). Alternatively: Succinyl-CoA + Acetate <=> Acetyl-CoA + Succinate (R10343, EC 2.8.3.18). Catalysed by succinyl-CoA:acetate CoA-transferase: XH9_08725.
8) Succinate <=> Fumarate. Quinone + Succinate <=> Hydroquinone + Fumarate (R02164, EC 1.3.5.1). Catalysed by succinate dehydrogenase flavoprotein subunit: sdhA (XH9_05055), XH9_16725; succinate dehydrogenase iron-sulfur subunit: XH9_05060; succinate dehydrogenase cytochrome b subunit: sdhC (XH9_05045); succinate dehydrogenase membrane anchor subunit: XH9_05050.
9) Fumarate <=> (S)-Malate. (S)-Malate <=> Fumarate + H2O (R01082, EC 4.2.1.2). Catalysed by fumarate hydratase, class I: XH9_12875; fumarate hydratase, class II: XH9_04855.
10) (S)-Malate => Oxaloacetate. (S)-Malate + Quinone <=> Oxaloacetate + Hydroquinone (R00361, EC 1.1.5.4). Catalysed by malate dehydrogenase (quinone): XH9_01850.

## Pyruvate oxidation, pyruvate => acetyl-CoA (module M00307, complete in this genome)
1) Pyruvate + Thiamin diphosphate => 2-(alpha-Hydroxyethyl)thiamine diphosphate. Pyruvate + Thiamin diphosphate <=> 2-(alpha-Hydroxyethyl)thiamine diphosphate + CO2 (R00014, EC 1.2.4.1). Catalysed by pyruvate dehydrogenase E1 component: aceE (XH9_00980).
2) 2-(alpha-Hydroxyethyl)thiamine diphosphate + Enzyme N6-(lipoyl)lysine <=> [Dihydrolipoyllysine-residue acetyltransferase] S-acetyldihydrolipoyllysine + Thiamin diphosphate (R03270, EC 1.2.4.1). Catalysed by pyruvate dehydrogenase E1 component: aceE.
3) [Dihydrolipoyllysine-residue acetyltransferase] S-acetyldihydrolipoyllysine <=> Acetyl-CoA + Enzyme N6-(dihydrolipoyl)lysine. Acetyl-CoA + Enzyme N6-(dihydrolipoyl)lysine <=> CoA + [Dihydrolipoyllysine-residue acetyltransferase] S-acetyldihydrolipoyllysine (R02569, EC 2.3.1.12). Catalysed by pyruvate dehydrogenase E2 component (dihydrolipoyllysine-residue acetyltransferase): sucB (XH9_15265).
- Alternative to steps 1-3: Pyruvate => Acetyl-CoA. Pyruvate + CoA + NAD+ <=> Acetyl-CoA + CO2 + NADH + H+ (R00209, EC 1.2.1.104). Catalysed by pyruvate dehydrogenase E1 component: aceE; dihydrolipoyl dehydrogenase: lpdA; pyruvate dehydrogenase E2 component (dihydrolipoyllysine-residue acetyltransferase): sucB.
4) Enzyme N6-(dihydrolipoyl)lysine <=> Enzyme N6-(lipoyl)lysine. Reaction R07618 (lpdA), as in step 6 of module M00009.

## Further reactions
- Oxaloacetate => Phosphoenolpyruvate. GTP + Oxaloacetate <=> GDP + Phosphoenolpyruvate + CO2 (R00431, EC 4.1.1.32). Catalysed by phosphoenolpyruvate carboxykinase (GTP): XH9_06270.
- Oxaloacetate => Phosphoenolpyruvate. ITP + Oxaloacetate <=> IDP + Phosphoenolpyruvate + CO2 (R00726, EC 4.1.1.32). Catalysed by phosphoenolpyruvate carboxykinase (GTP): XH9_06270.
- Pyruvate => Oxaloacetate. ATP + Pyruvate + HCO3- <=> ADP + Orthophosphate + Oxaloacetate (R00344, EC 6.4.1.1). Catalysed by pyruvate carboxylase: XH9_02735.

## Modules complete in this genome
- Citrate cycle, first carbon oxidation, oxaloacetate => 2-oxoglutarate (M00010)
- Citrate cycle, second carbon oxidation, 2-oxoglutarate => oxaloacetate (M00011)
- Gluconeogenesis, oxaloacetate => fructose-6P (M00003)
- Citrate cycle (TCA cycle, Krebs cycle) (M00009)
- Pyruvate oxidation, pyruvate => acetyl-CoA (M00307)
- Methylcitrate cycle (M00982)
